Pathway: Histidine metabolism - Corynebacterium marinum
KEGG pathway cmq00340
Organism: Corynebacterium marinum (Prokaryotes > Bacteria > Actinomycetota > Corynebacterium)
Derived from the reference map by orthology, which does not show that the pathway is active here.
Class: Metabolism > Amino acid metabolism

## Histidine biosynthesis, PRPP => histidine (module M00026, complete in this genome)
1. 5-Phospho-alpha-D-ribose 1-diphosphate <=> 1-(5-Phospho-D-ribosyl)-ATP. 1-(5-Phospho-D-ribosyl)-ATP + Diphosphate <=> ATP + 5-Phospho-alpha-D-ribose 1-diphosphate (R01071, EC 2.4.2.17). Catalysed by ATP phosphoribosyltransferase: hisG (B840_06320).
2. 1-(5-Phospho-D-ribosyl)-ATP => Phosphoribosyl-AMP. 1-(5-Phospho-D-ribosyl)-ATP + H2O <=> Phosphoribosyl-AMP + Diphosphate (R04035, EC 3.6.1.31). Catalysed by phosphoribosyl-ATP pyrophosphohydrolase: B840_06325.
3. Phosphoribosyl-AMP => 5-(5-Phospho-D-ribosylaminoformimino)-1-(5-phosphoribosyl)-imidazole-4-carboxamide. Phosphoribosyl-AMP + H2O <=> 5-(5-Phospho-D-ribosylaminoformimino)-1-(5-phosphoribosyl)-imidazole-4-carboxamide (R04037, EC 3.5.4.19). Catalysed by phosphoribosyl-AMP cyclohydrolase: hisI (B840_08065).
4. 5-(5-Phospho-D-ribosylaminoformimino)-1-(5-phosphoribosyl)-imidazole-4-carboxamide <=> N-(5'-Phospho-D-1'-ribulosylformimino)-5-amino-1-(5''-phospho-D-ribosyl)-4-imidazolecarboxamide (R04640, EC 5.3.1.16). Catalysed by phosphoribosyl isomerase A: hisA (B840_08080).
5. N-(5'-Phospho-D-1'-ribulosylformimino)-5-amino-1-(5''-phospho-D-ribosyl)-4-imidazolecarboxamide => D-erythro-1-(Imidazol-4-yl)glycerol 3-phosphate. N-(5'-Phospho-D-1'-ribulosylformimino)-5-amino-1-(5''-phospho-D-ribosyl)-4-imidazolecarboxamide + L-Glutamine <=> D-erythro-1-(Imidazol-4-yl)glycerol 3-phosphate + 1-(5'-Phosphoribosyl)-5-amino-4-imidazolecarboxamide + L-Glutamate (R04558, EC 4.3.2.10). Catalysed by imidazole glycerol-phosphate synthase subunit HisF: hisF (B840_08070); imidazole glycerol-phosphate synthase subunit HisH: hisH (B840_08085).
6. D-erythro-1-(Imidazol-4-yl)glycerol 3-phosphate => 3-(Imidazol-4-yl)-2-oxopropyl phosphate. D-erythro-1-(Imidazol-4-yl)glycerol 3-phosphate <=> 3-(Imidazol-4-yl)-2-oxopropyl phosphate + H2O (R03457, EC 4.2.1.19). Catalysed by imidazoleglycerol-phosphate dehydratase: hisB (B840_08100).
7. 3-(Imidazol-4-yl)-2-oxopropyl phosphate <=> L-Histidinol phosphate. L-Histidinol phosphate + 2-Oxoglutarate <=> 3-(Imidazol-4-yl)-2-oxopropyl phosphate + L-Glutamate (R03243, EC 2.6.1.9). Catalysed by histidinol-phosphate aminotransferase: hisC (B840_08105), pat (B840_00880).
8. L-Histidinol phosphate => L-Histidinol. L-Histidinol phosphate + H2O <=> L-Histidinol + Orthophosphate (R03013, EC 3.1.3.15). Catalysed by histidinol-phosphatase: hisN (B840_02935).
9. L-Histidinol => L-Histidinal. L-Histidinol + NAD+ <=> L-Histidinal + NADH + H+ (R03012, EC 1.1.1.23). Catalysed by histidinol dehydrogenase: hisD (B840_08110).
10. L-Histidinal => L-Histidine. L-Histidinal + H2O + NAD+ <=> L-Histidine + NADH + H+ (R01163, EC 1.1.1.23). Catalysed by histidinol dehydrogenase: hisD.

## Modules complete in this genome
* Histidine biosynthesis, PRPP => histidine (M00026)
